A KEGG organism pathway
Organism: Roseibium porphyridii (Prokaryotes > Bacteria > Alphaproteobacteria > Roseibium)
Projected from a reference pathway through KEGG orthologs, so not all of it need apply to this organism.

## Interactions and regulation (reference wiring, genes placed by orthology)
* Key: -> activation, -| inhibition, => induced expression, =| repressed expression, --- binding, -+- dissociation, ..> indirect effect, -/- lost interaction, ... state change.
* K1718_17290 [prtC]/K1718_24925 [prtC] -| LL-37
* K1718_14715 [acrA] --- K1718_14720 [acrB]
* the complex of K1718_14715 [acrA] + K1718_14720 [acrB] --- K1718_05685 [tolC]/K1718_15935 [tolC]
* lpxA -> KDO2-lipid A

## Genes
* K1718_17290: CAP domain-containing protein [K01406; EC 3.4.24.40]
* K1718_24925: M10 family metallopeptidase C-terminal domain-containing protein [K01406; EC 3.4.24.40]
* K1718_14235: N-acetylmuramoyl-L-alanine amidase [K01448; EC 3.5.1.28]
* K1718_09025: L,D-transpeptidase [K19236]
* K1718_11280: L,D-transpeptidase [K19236]
* K1718_12680: L,D-transpeptidase [K19236]
* K1718_12890: L,D-transpeptidase [K19236]
* K1718_17060: L,D-transpeptidase [K19236]
* K1718_10065: Do family serine endopeptidase [K04771; EC 3.4.21.107]
* K1718_19895: Do family serine endopeptidase [K04771; EC 3.4.21.107]
* K1718_14715: efflux RND transporter periplasmic adaptor subunit [K03585]
* K1718_14720: multidrug efflux RND transporter permease subunit [K18138]
* K1718_05685: TolC family outer membrane protein [K12340]
* K1718_15935: TolC family outer membrane protein [K12340]
* lpxA (K1718_14565): acyl-ACP--UDP-N-acetylglucosamine O-acyltransferase [K00677; EC 2.3.1.129]

The pathway described above: Cationic antimicrobial peptide (CAMP) resistance - Roseibium porphyridii
KEGG pathway rpop01503
Class: Human Diseases > Drug resistance: antimicrobial
